Organism: Trifolium pratense
Source: MapMan bin assignment (PLAZA 5.0)

Genes assigned to this bin (1):
- TPR.G23966

MapMan bin: Protein biosynthesis > translation initiation > mRNA loading > eIF-iso4F unwinding complex > component eIF-iso4E
Identifier: 17.4.2.4.1
Parent bin: Protein biosynthesis > translation initiation > mRNA loading > eIF-iso4F unwinding complex
